Pathway: Chloroalkane and chloroalkene degradation - Enterobacter huaxiensis
KEGG pathway ehu00625
Organism: Enterobacter huaxiensis (Prokaryotes > Bacteria > Enterobacteria > Enterobacter)
Derived from the reference map by orthology, which does not show that the pathway is active here.
Class: Metabolism > Xenobiotics biodegradation and metabolism

Reactions:
  Chloroacetaldehyde => Chloroacetic acid. Chloroacetaldehyde + NAD+ + H2O <=> Chloroacetic acid + NADH + H+ (R05286, EC 1.2.1.3). Catalysed by aldehyde dehydrogenase (NAD+): D5067_0020175.
  trans-3-Chloro-2-propene-1-ol => trans-3-Chloroallyl aldehyde. trans-3-Chloro-2-propene-1-ol + NAD+ <=> trans-3-Chloroallyl aldehyde + NADH + H+ (R05233, EC 1.1.1.1). Catalysed by alcohol dehydrogenase: fucO (D5067_0022955); S-(hydroxymethyl)glutathione dehydrogenase / alcohol dehydrogenase: D5067_0012090; acetaldehyde dehydrogenase / alcohol dehydrogenase: adhE (D5067_0010160); alcohol dehydrogenase, propanol-preferring: adhP (D5067_0011425).
  trans-3-Chloroallyl aldehyde => trans-3-Chloroacrylic acid. trans-3-Chloroallyl aldehyde + H2O <=> trans-3-Chloroacrylic acid + 2 H+ (R05237, EC 1.2.1.3). Catalysed by aldehyde dehydrogenase (NAD+): D5067_0020175.
  cis-3-Chloro-2-propene-1-ol => cis-3-Chloroallyl aldehyde. cis-3-Chloro-2-propene-1-ol + NAD+ <=> cis-3-Chloroallyl aldehyde + NADH + H+ (R05234, EC 1.1.1.1). Catalysed by alcohol dehydrogenase: fucO; S-(hydroxymethyl)glutathione dehydrogenase / alcohol dehydrogenase: D5067_0012090; acetaldehyde dehydrogenase / alcohol dehydrogenase: adhE; alcohol dehydrogenase, propanol-preferring: adhP.
  cis-3-Chloroallyl aldehyde => cis-3-Chloroacrylic acid. cis-3-Chloroallyl aldehyde + H2O <=> cis-3-Chloroacrylic acid + 2 H+ (R05238, EC 1.2.1.3). Catalysed by aldehyde dehydrogenase (NAD+): D5067_0020175.
